S-adenosyl-L-methionine biosynthesis in Chryseobacterium soldanellicola

Class: Amino-acid biosynthesis. Proteins placed by automatic annotation (unreviewed entries).

Sub-pathway: S-adenosyl-L-methionine from L-methionine
Step 1 of 1: methionine adenosyltransferase (EC 2.5.1.6). Genes: metK (SAMN05421664_1890, A0A1H1BIW7)
  L-methionine + ATP + H2O = S-adenosyl-L-methionine + phosphate + diphosphate [RHEA:21080]
